Glycosylphosphatidylinositol-anchor biosynthesis in Corynebacterium epidermidicanis

Class: Glycolipid biosynthesis. Proteins placed by automatic annotation (unreviewed entries).

Other members. Genes: CEPID_01245 (A0A0G3GLS1)
